A KEGG organism pathway
Organism: Teleopsis dalmanni (Malaysian stalk-eyed fly) (Eukaryotes > Animals > Insects > Diptera)
The steps and any description are KEGG's general ones. This genome's genes are matched to them by orthology.

[Interactions and regulation (reference wiring, genes placed by orthology)]
  119679707 [RAD50]/119680284 [RAD50]/119682686 [RAD50] binds mre11.
  119679707 [RAD50]/119680284 [RAD50]/119682686 [RAD50] is linked to 119676345 [NBN]/119677636 [NBN]/119682258 [NBN] (relation type not given).

[Genes]
  mtSSB (119679122): single-stranded DNA-binding protein, mitochondrial [K03111]
  119663339: LOW QUALITY PROTEIN: protein RecA-like [K03553]
  119679707: DNA repair protein RAD50-like [K10866; EC 3.6.-.-]
  119680284: DNA repair protein RAD50-like [K10866; EC 3.6.-.-]
  119682686: DNA repair protein RAD50-like [K10866; EC 3.6.-.-]
  mre11 (119682372): double-strand break repair protein MRE11 [K10865]
  119676345: nibrin-like [K10867]
  119677636: nibrin-like isoform X1 [K10867]
  119682258: nibrin-like [K10867]
  tefu (119669360): serine/threonine-protein kinase ATM [K04728; EC 2.7.11.1]
  Sem1 (119661860): probable 26S proteasome complex subunit sem1 [K10881]
  119677873: replication protein A 70 kDa DNA-binding subunit-like [K07466]
  119682197: replication protein A 70 kDa DNA-binding subunit-like [K07466]
  RPA2 (119671717): replication protein A 32 kDa subunit [K10739]
  RPA3 (119681942): uncharacterized protein LOC119681942 [K10740]
  spn-A (119680807): DNA repair protein RAD51 homolog 1 [K04482]
  119682885: DNA repair protein RAD51 homolog 3-like [K10870]
  119682918: DNA repair protein RAD51 homolog 3-like [K10870]
  Rad51D (119682477): DNA repair protein RAD51 homolog 4 [K10871]
  119680518: DNA repair protein XRCC3-like [K10880]
  119685776: DNA repair protein XRCC3-like [K10880]
  okr (119689331): DNA repair and recombination protein RAD54-like [K10875; EC 5.6.2.-]
  119668411: DNA repair and recombination protein RAD54B-like [K10877; EC 5.6.2.-]
  PolD1 (119668375): DNA polymerase delta catalytic subunit [K02327; EC 2.7.7.7]
  PolD2 (119663251): DNA polymerase delta subunit 2 [K02328]
  PolD3 (119687428): uncharacterized protein LOC119687428 [K03504]
  119673838: Bloom syndrome protein homolog isoform X1 [K10901; EC 5.6.2.4]
  119685837: Bloom syndrome protein homolog [K10901; EC 5.6.2.4]
  Top3beta (119667899): DNA topoisomerase 3-beta [K03165; EC 5.6.2.1]
  119687102: DNA topoisomerase 3-beta-like [K03165; EC 5.6.2.1]
  Top3alpha (119687894): DNA topoisomerase 3-alpha [K03165; EC 5.6.2.1]
  119674859: crossover junction endonuclease MUS81-like [K08991; EC 3.1.22.-]
  119684479: crossover junction endonuclease MUS81-like [K08991; EC 3.1.22.-]
  mms4 (119681145): crossover junction endonuclease EME1 [K10882; EC 3.1.22.-]

This pathway is Homologous recombination - Teleopsis dalmanni (Malaysian stalk-eyed fly).
KEGG pathway tda03440
Class: Genetic Information Processing > Replication and repair
